A KEGG organism pathway
Organism: Leclercia sp. W17 (Prokaryotes > Bacteria > Enterobacteria > Leclercia)
Derived from the reference map by orthology, which does not show that the pathway is active here.

[Reaction sequence 1]
(1) Phenylacetic acid => Phenylacetyl-CoA. ATP + Phenylacetic acid + CoA <=> AMP + Diphosphate + Phenylacetyl-CoA (R02539, EC 6.2.1.30). Catalysed by phenylacetate-CoA ligase: paaF (DVA44_10915).
(2) Phenylacetyl-CoA => 2-(1,2-Epoxy-1,2-dihydrophenyl)acetyl-CoA. Phenylacetyl-CoA + Oxygen + NADPH + H+ <=> 2-(1,2-Epoxy-1,2-dihydrophenyl)acetyl-CoA + H2O + NADP+ (R09838, EC 1.14.13.149). Catalysed by ring-1,2-phenylacetyl-CoA epoxidase subunit PaaA: DVA44_10865; ring-1,2-phenylacetyl-CoA epoxidase subunit PaaB: DVA44_10870; ring-1,2-phenylacetyl-CoA epoxidase subunit PaaC: paaI (DVA44_10875); ring-1,2-phenylacetyl-CoA epoxidase subunit PaaD: paaJ (DVA44_10880); ring-1,2-phenylacetyl-CoA epoxidase subunit PaaE: paaK (DVA44_10885).
(3) 2-(1,2-Epoxy-1,2-dihydrophenyl)acetyl-CoA <=> 2-Oxepin-2(3H)-ylideneacetyl-CoA (R09837, EC 5.3.3.18). Catalysed by 2-(1,2-epoxy-1,2-dihydrophenyl)acetyl-CoA isomerase: paaB (DVA44_10895).
(4) 2-Oxepin-2(3H)-ylideneacetyl-CoA => 3-Oxo-5,6-dehydrosuberyl-CoA semialdehyde. 2-Oxepin-2(3H)-ylideneacetyl-CoA + H2O <=> 3-Oxo-5,6-dehydrosuberyl-CoA semialdehyde (R09836, EC 3.3.2.12). Catalysed by oxepin-CoA hydrolase / 3-oxo-5,6-dehydrosuberyl-CoA semialdehyde dehydrogenase: paaN (DVA44_10860).
(5) 3-Oxo-5,6-dehydrosuberyl-CoA semialdehyde => 3-Oxo-5,6-dehydrosuberyl-CoA. 3-Oxo-5,6-dehydrosuberyl-CoA semialdehyde + NADP+ + H2O <=> 3-Oxo-5,6-dehydrosuberyl-CoA + NADPH + H+ (R09820, EC 1.2.1.91). Catalysed by oxepin-CoA hydrolase / 3-oxo-5,6-dehydrosuberyl-CoA semialdehyde dehydrogenase: paaN.
(6) 3-Oxo-5,6-dehydrosuberyl-CoA => 5-Carboxy-2-pentenoyl-CoA. 3-Oxo-5,6-dehydrosuberyl-CoA + CoA <=> 5-Carboxy-2-pentenoyl-CoA + Acetyl-CoA (R09839, EC 2.3.1.223). Catalysed by 3-oxo-5,6-didehydrosuberyl-CoA/3-oxoadipyl-CoA thiolase: pcaF (DVA44_10910); 2-(1,2-epoxy-1,2-dihydrophenyl)acetyl-CoA isomerase: paaB.
(7) 5-Carboxy-2-pentenoyl-CoA => (3S)-3-Hydroxyadipyl-CoA. 5-Carboxy-2-pentenoyl-CoA + H2O <=> (3S)-3-Hydroxyadipyl-CoA (R06942, EC 4.2.1.17). Catalysed by enoyl-CoA hydratase: DVA44_10890.
(8) (3S)-3-Hydroxyadipyl-CoA => 3-Oxoadipyl-CoA. (3S)-3-Hydroxyadipyl-CoA + NAD+ <=> 3-Oxoadipyl-CoA + NADH + H+ (R06941, EC 1.1.1.157). Catalysed by 3-hydroxybutyryl-CoA dehydrogenase: paaC (DVA44_10900).
(9) 3-Oxoadipyl-CoA => Succinyl-CoA. Succinyl-CoA + Acetyl-CoA <=> CoA + 3-Oxoadipyl-CoA (R00829, EC 2.3.1.174). Catalysed by 3-oxo-5,6-didehydrosuberyl-CoA/3-oxoadipyl-CoA thiolase: pcaF.

[Further reactions]
- trans-Cinnamate => cis-3-(3-Carboxyethenyl)-3,5-cyclohexadiene-1,2-diol. trans-Cinnamate + Oxygen + NADH + H+ <=> cis-3-(3-Carboxyethenyl)-3,5-cyclohexadiene-1,2-diol + NAD+ (R06783, EC 1.14.12.19). Catalysed by 3-phenylpropionate/trans-cinnamate dioxygenase ferredoxin reductase component: DVA44_04025.
- Phenylpropanoate => cis-3-(Carboxy-ethyl)-3,5-cyclo-hexadiene-1,2-diol. Phenylpropanoate + Oxygen + NADH + H+ <=> cis-3-(Carboxy-ethyl)-3,5-cyclo-hexadiene-1,2-diol + NAD+ (R06782, EC 1.14.12.19). Catalysed by 3-phenylpropionate/trans-cinnamate dioxygenase ferredoxin reductase component: DVA44_04025.
- Phenylacetyl-CoA => Phenylacetic acid. Phenylacetyl-CoA + H2O <=> Phenylacetic acid + CoA (R09840, EC 3.1.2.-). Catalysed by acyl-CoA thioesterase: paaD (DVA44_10905).
- Phenylpyruvate <=> L-Phenylalanine. L-Phenylalanine + 2-Oxoglutarate <=> Phenylpyruvate + L-Glutamate (R00694, EC 2.6.1.1, 2.6.1.57, 2.6.1.9). Catalysed by aspartate aminotransferase: DVA44_15930; histidinol-phosphate aminotransferase: DVA44_08030; aromatic-amino-acid transaminase: DVA44_22310.
- D-Phenylalanine => Phenylpyruvate. D-Phenylalanine + H2O + Quinone <=> Phenylpyruvate + Ammonia + Hydroquinone (R01374, EC 1.4.5.1). Catalysed by D-amino-acid dehydrogenase: DVA44_09540.
- Phenylacetaldehyde <=> Phenylacetic acid. Phenylacetaldehyde + NAD+ + H2O <=> Phenylacetic acid + NADH + H+ (R02536, EC 1.2.1.39). Catalysed by phenylacetaldehyde dehydrogenase: DVA44_10840.
- 2-Phenylacetamide => Phenylacetic acid. 2-Phenylacetamide + H2O <=> Phenylacetic acid + Ammonia (R02540, EC 3.5.1.4). Catalysed by amidase: DVA44_09625.
- L-Phenylalanine => N-Acetyl-L-phenylalanine. Acetyl-CoA + L-Phenylalanine <=> CoA + N-Acetyl-L-phenylalanine (R00693, EC 2.3.1.53). Catalysed by L-phenylalanine/L-methionine N-acetyltransferase: DVA44_01525.
- L-Phenylalanine => 2-Phenylacetamide. L-Phenylalanine + Oxygen <=> 2-Phenylacetamide + CO2 (R00698, EC 1.11.1.21). Catalysed by catalase-peroxidase: katG (DVA44_23050).
- Phenethylamine <=> Phenylacetaldehyde. Phenethylamine + Oxygen + H2O <=> Phenylacetaldehyde + Ammonia + Hydrogen peroxide (R02613, EC 1.4.3.21). Catalysed by primary-amine oxidase: DVA44_10855.

The pathway described above: Phenylalanine metabolism - Leclercia sp. W17
KEGG pathway lee00360
Class: Metabolism > Amino acid metabolism

[Modules complete in this genome]
- Phenylacetate degradation, phenylaxetate => acetyl-CoA/succinyl-CoA (M00878)
